EMBL GEMs Listeria fleischmannii subsp coloradonensis TTU M1 001: Histidine metabolism
Organism: Listeria fleischmannii subsp coloradonensis TTU M1 001
8 reactions and 8 genes.
The model file names no subsystems; reactions are grouped by the subsystem or pathway that their identifiers have in BiGG, VMH, KEGG or MetaCyc, so a group may be only a fragment of its pathway.

- H2O + L-Histidinol phosphate => L-Histidinol + Phosphate in the cytosol. Histidinol-phosphatase (EC 3.1.3.15), encoded by WP_007546578.1.
- H2O + L-Histidinol + 2 Nicotinamide adenine dinucleotide => 3 H+ + L-Histidine + 2 Nicotinamide adenine dinucleotide - reduced in the cytosol. Histidinol dehydrogenase (EC 1.1.1.23), encoded by WP_007546571.1.
- D-erythro-1-(Imidazol-4-yl)glycerol 3-phosphate => H2O + 3-(Imidazol-4-yl)-2-oxopropyl phosphate in the cytosol. Imidazoleglycerol-phosphate dehydratase (EC 4.2.1.19), encoded by WP_007548324.1.
- ATP + Alpha-D-Ribose 5-phosphate <=> AMP + H+ + 5-Phospho-alpha-D-ribose 1-diphosphate in the cytosol. Phosphoribosylpyrophosphate synthetase (EC 2.7.6.1), encoded by WP_007474929.1.
- ATP + 5-Phospho-alpha-D-ribose 1-diphosphate => Diphosphate + 1-(5-Phosphoribosyl)-ATP in the cytosol. ATP phosphoribosyltransferase (EC 2.4.2.17), encoded by WP_007473557.1.
- H2O + 1-(5-Phosphoribosyl)-ATP => H+ + Diphosphate + 1-(5-Phosphoribosyl)-AMP in the cytosol. Phosphoribosyl-ATP pyrophosphatase (EC 3.6.1.31), encoded by WP_007545274.1.
- H2O + 1-(5-Phosphoribosyl)-AMP => 1-(5-Phosphoribosyl)-5-[(5-phosphoribosylamino)methylideneamino]imidazole-4-carboxamide in the cytosol. Phosphoribosyl-AMP cyclohydrolase (EC 3.5.4.19), encoded by WP_007545276.1.
- 1-(5-Phosphoribosyl)-5-[(5-phosphoribosylamino)methylideneamino]imidazole-4-carboxamide <=> 5-[(5-phospho-1-deoxyribulos-1-ylamino)methylideneamino]-1-(5-phosphoribosyl)imidazole-4-carboxamide in the cytosol. 1-(5-phosphoribosyl)-5-[(5-phosphoribosylamino)methylideneamino)imidazole-4-carboxamide isomerase (EC 5.3.1.16), encoded by WP_007548320.1.